L-methionine biosynthesis via salvage pathway in Thermobacillus composti KWC4

Class: Amino-acid biosynthesis. Proteins placed by automatic annotation (unreviewed entries).

Sub-pathway: S-methyl-5-thio-alpha-D-ribose 1-phosphate from S-methyl-5'-thioadenosine (hydrolase route)
Step 2 of 2: S-methyl-5-thioribose kinase (EC 2.7.1.100). Genes: mtnK (Theco_2670, L0EHW1)
  5-(methylsulfanyl)-D-ribose + ATP = 5-(methylsulfanyl)-alpha-D-ribose 1-phosphate + ADP + H(+) [RHEA:22312]

Sub-pathway: L-methionine from S-methyl-5-thio-alpha-D-ribose 1-phosphate
Step 1 of 6: S-methyl-5-thioribose-1-phosphate isomerase (EC 5.3.1.23). Genes: mtnA (Theco_2671, L0EGD8)
  5-(methylsulfanyl)-alpha-D-ribose 1-phosphate = 5-(methylsulfanyl)-D-ribulose 1-phosphate [RHEA:19989]
Step 2 of 6: methylthioribulose 1-phosphate dehydratase (EC 4.2.1.109). Genes: mtnB (Theco_1804, L0EFL3)
  5-(methylsulfanyl)-D-ribulose 1-phosphate = 5-methylsulfanyl-2,3-dioxopentyl phosphate + H2O [RHEA:15549]
Step 4 of 6: 2-hydroxy-3-keto-5-methylthiopentenyl-1-phosphate phosphatase (EC 3.1.3.87). Genes: mtnX (Theco_1803, L0EE94)
  2-hydroxy-5-methylsulfanyl-3-oxopent-1-enyl phosphate + H2O = 1,2-dihydroxy-5-(methylsulfanyl)pent-1-en-3-one + phosphate [RHEA:14481]
Step 5 of 6: acireductone dioxygenase (Fe(2+)-requiring) (EC 1.13.11.54); acireductone dioxygenase (Ni(2+)-requiring) (EC 1.13.11.53). Genes: mtnD (Theco_1743, L0EFF5)
  1,2-dihydroxy-5-(methylsulfanyl)pent-1-en-3-one + O2 = 4-methylsulfanyl-2-oxobutanoate + formate + 2 H(+) [RHEA:24504]
  1,2-dihydroxy-5-(methylsulfanyl)pent-1-en-3-one + O2 = 3-(methylsulfanyl)propanoate + CO + formate + 2 H(+) [RHEA:14161]

Not placed at a step:
Other members. Genes: Theco_2220 (L0EDK6)
